One subsystem of EMBL GEMs Gimesia maris DSM 8797, a genome-scale metabolic model of Gimesia maris DSM 8797: 10 reactions and 9 genes.
The model file names no subsystems; reactions are grouped by the subsystem or pathway that their identifiers have in BiGG, VMH, KEGG or MetaCyc, so a group may be only a fragment of its pathway.

- 2-Amino-4-hydroxy-6-(erythro-1,2,3-trihydroxypropyl)dihydropteridine triphosphate + 3 H2O → Dihydroneopterin + 2 H+ + 3 Phosphate in the cytosol. Alkaline phosphatase  Dihydroneopterin (EC 3.1.3.1), encoded by GmarT_RS09800.
- Glycolaldehyde + H2O + NAD+ → Glycolate + 2 H+ + NADH in the cytosol. Glycolaldehyde dehydrogenase (EC 1.2.1.21), encoded by GmarT_RS15140.
- ATP + 2 Amino 4 hydroxy 6 hydroxymethyl 7 8 dihydropteridine → AMP + H+ + 2 Amino 4 hydroxy 6 hydroxymethyl 7 8 dihydropteridine diphosphate in the cytosol. 2-amino-4-hydroxy-6-hydroxymethyldihydropteridine diphosphokinase, encoded by folK.
- 4-Aminobenzoate + 2 Amino 4 hydroxy 6 hydroxymethyl 7 8 dihydropteridine diphosphate → Dihydropteroate + Diphosphate in the cytosol. Dihydropteroate synthase (EC 2.5.1.15), encoded by WP_002649692.1.
- 10-Formyltetrahydrofolate + H2O → Formate + H+ + 5,6,7,8-Tetrahydrofolate in the cytosol. Formyltetrahydrofolate deformylase (EC 3.5.1.10), encoded by GmarT_RS19010.
- ATP + Formate + 5,6,7,8-Tetrahydrofolate → 10-Formyltetrahydrofolate + ADP + Phosphate in the cytosol. Formate-tetrahydrofolate ligase (EC 6.3.4.3), encoded by GmarT_RS23835.
- H2O + 5,10-Methenyltetrahydrofolate ⇌ 10-Formyltetrahydrofolate + H+ in the cytosol. Methenyltetrahydrofolate cyclohydrolase (EC 3.5.4.9), encoded by folD or GmarT_RS23835.
- Glycine + NAD+ + 5,6,7,8-Tetrahydrofolate → CO2 + 5,10-Methylenetetrahydrofolate + NADH + Ammonium in the cytosol. Glycine Cleavage System (EC 2.1.2.10), encoded by GmarT_RS22735.
- 5,10-Methylenetetrahydrofolate + NADP+ ⇌ 5,10-Methenyltetrahydrofolate + NADPH in the cytosol. Methylenetetrahydrofolate dehydrogenase (NADP) (EC 1.5.1.5), encoded by folD.
- 2 H+ + 5,10-Methylenetetrahydrofolate + NADPH → 5-Methyltetrahydrofolate + NADP+ in the cytosol. 5 10 methylenetetrahydrofolatereductase  NADPH (EC 1.5.1.20), encoded by metF.

Genes: GmarT_RS09800, WP_002649692.1, GmarT_RS19010, GmarT_RS23835, GmarT_RS15140, GmarT_RS22735, folK, folD, metF

Subsystem: Folate Metabolism